Organism: Candidatus Galacturonatibacter soehngenii. Proteins placed by automatic annotation (unreviewed entries).

Sub-pathway: (S)-tetrahydrodipicolinate from L-aspartate
Step 1 of 4: aspartate kinase (EC 2.7.2.4). Genes: F7O84_06820 (A0A7V7UHL2)
  L-aspartate + ATP = 4-phospho-L-aspartate + ADP [RHEA:23776]
Step 3 of 4: 4-hydroxy-tetrahydrodipicolinate synthase (EC 4.3.3.7). Genes: dapA (F7O84_00495, A0A7V7UDR0)
  L-aspartate 4-semialdehyde + pyruvate = (2S,4S)-4-hydroxy-2,3,4,5-tetrahydrodipicolinate + H2O + H(+) [RHEA:34171]
Step 4 of 4: 4-hydroxy-tetrahydrodipicolinate reductase (EC 1.17.1.8). Genes: dapB (F7O84_00500, A0A7V7QPV8)
  (S)-2,3,4,5-tetrahydrodipicolinate + NAD(+) + H2O = (2S,4S)-4-hydroxy-2,3,4,5-tetrahydrodipicolinate + NADH + H(+) [RHEA:35323]
  (S)-2,3,4,5-tetrahydrodipicolinate + NADP(+) + H2O = (2S,4S)-4-hydroxy-2,3,4,5-tetrahydrodipicolinate + NADPH + H(+) [RHEA:35331]

Sub-pathway: LL-2,6-diaminopimelate from (S)-tetrahydrodipicolinate (aminotransferase route)
Step 1 of 1: LL-diaminopimelate aminotransferase (EC 2.6.1.83). Genes: dapL (F7O84_02700, A0A7V7QLH9)
  (2S,6S)-2,6-diaminopimelate + 2-oxoglutarate = (S)-2,3,4,5-tetrahydrodipicolinate + L-glutamate + H2O + H(+) [RHEA:23988]

Sub-pathway: DL-2,6-diaminopimelate from LL-2,6-diaminopimelate
Step 1 of 1: diaminopimelate epimerase (EC 5.1.1.7). Genes: dapF (F7O84_11110, A0A7V7UG38)
  (2S,6S)-2,6-diaminopimelate = meso-2,6-diaminopimelate [RHEA:15393]

Pathway: L-lysine biosynthesis via DAP pathway (amino-acid biosynthesis) in Candidatus Galacturonatibacter soehngenii.
